A KEGG organism pathway
Organism: Paenibacillus sp. JDR-2 (Prokaryotes > Bacteria > Bacilli > Paenibacillus)
Genes are placed on KEGG's reference pathway by orthology. The organism may not use every step.

Reaction sequence 1:
1) D-Galacturonate <=> D-Tagaturonate (R01983, EC 5.3.1.12). Catalysed by glucuronate isomerase: Pjdr2_2923.
2) D-Tagaturonate => D-Altronate. D-Altronate + NAD+ <=> D-Tagaturonate + NADH + H+ (R02555, EC 1.1.1.58). Catalysed by tagaturonate reductase: Pjdr2_2924.
3) D-Altronate => 2-Dehydro-3-deoxy-D-gluconate. D-Altronate <=> 2-Dehydro-3-deoxy-D-gluconate + H2O (R01540, EC 4.2.1.7). Catalysed by altronate hydrolase: Pjdr2_2925.
4) 2-Dehydro-3-deoxy-D-gluconate <=> 2-Dehydro-3-deoxy-6-phospho-D-gluconate. ATP + 2-Dehydro-3-deoxy-D-gluconate <=> ADP + 2-Dehydro-3-deoxy-6-phospho-D-gluconate (R01541, EC 2.7.1.45). Catalysed by 2-dehydro-3-deoxygluconokinase: Pjdr2_0942, Pjdr2_4468.
5) 2-Dehydro-3-deoxy-6-phospho-D-gluconate <=> Pyruvate + D-Glyceraldehyde 3-phosphate. 2-Dehydro-3-deoxy-6-phospho-D-gluconate <=> D-Glyceraldehyde 3-phosphate + Pyruvate (R05605, EC 4.1.2.14). Catalysed by 2-dehydro-3-deoxyphosphogluconate aldolase / (4S)-4-hydroxy-2-oxoglutarate aldolase: Pjdr2_0764, Pjdr2_5139.

Further reactions:
- UDP-glucose <=> UDP-glucuronate. UDP-glucose + H2O + 2 NAD+ <=> UDP-glucuronate + 2 NADH + 2 H+ (R00286, EC 1.1.1.22). Catalysed by UDPglucose 6-dehydrogenase: Pjdr2_0365, Pjdr2_0414, Pjdr2_5490, Pjdr2_5448.
- beta-D-Glucuronoside => D-Glucuronate. H2O + beta-D-Glucuronoside <=> D-Glucuronate + Alcohol (R01478, EC 3.2.1.31). Catalysed by beta-glucuronidase: Pjdr2_2995.
- D-Xylulose <=> D-Xylulose 5-phosphate. ATP + D-Xylulose <=> ADP + D-Xylulose 5-phosphate (R01639, EC 2.7.1.17). Catalysed by xylulokinase: Pjdr2_1888, Pjdr2_6161, Pjdr2_5158, Pjdr2_1830.
- D-Glucose 1-phosphate => UDP-glucose. UTP + D-Glucose 1-phosphate <=> Diphosphate + UDP-glucose (R00289, EC 2.7.7.9). Catalysed by UTP--glucose-1-phosphate uridylyltransferase: Pjdr2_1220, Pjdr2_0364, Pjdr2_0787, Pjdr2_0401.
- D-Glucuronate <=> D-Fructuronate (R01482, EC 5.3.1.12). Catalysed by glucuronate isomerase: Pjdr2_2923.
- D-Mannonate <=> 2-Dehydro-3-deoxy-D-gluconate. D-Mannonate <=> 2-Dehydro-3-deoxy-D-gluconate + H2O (R05606, EC 4.2.1.8). Catalysed by mannonate dehydratase: Pjdr2_4217, Pjdr2_0333; mannonate dehydratase: Pjdr2_1176.
- L-Xylulose <=> L-Xylulose 1-phosphate. ATP + L-Xylulose <=> ADP + L-Xylulose 1-phosphate (R01902, EC 2.7.1.5). Catalysed by rhamnulokinase: Pjdr2_3538, Pjdr2_1348.
- D-Xylose => D-Xylonolactone. D-Xylose + NAD+ <=> D-Xylonolactone + NADH + H+ (R01429, EC 1.1.1.121, 1.1.1.175). Catalysed by D-xylose 1-dehydrogenase (NADP+, D-xylono-1,5-lactone-forming): Pjdr2_0653.
- D-Xylose => D-Xylonolactone. D-Xylose + NADP+ <=> D-Xylonolactone + NADPH + H+ (R01430, EC 1.1.1.179). Catalysed by D-xylose 1-dehydrogenase (NADP+, D-xylono-1,5-lactone-forming): Pjdr2_0653.
- D-Xylose <=> D-Xylulose (R01432, EC 5.3.1.5). Catalysed by xylose isomerase: Pjdr2_5159.
- Xylitol => D-Xylose. Xylitol + Oxygen <=> D-Xylose + Hydrogen peroxide (R07152, EC 1.1.3.41). Catalysed by alditol oxidase: Pjdr2_3940.
- 5-Dehydro-4-deoxy-D-glucuronate <=> (4S)-4,6-Dihydroxy-2,5-dioxohexanoate (R04383, EC 5.3.1.17). Catalysed by 4-deoxy-L-threo-5-hexosulose-uronate ketol-isomerase: Pjdr2_3527.
- 2-Dehydro-3-deoxy-D-gluconate <=> (4S)-4,6-Dihydroxy-2,5-dioxohexanoate. 2-Dehydro-3-deoxy-D-gluconate + NAD+ <=> (4S)-4,6-Dihydroxy-2,5-dioxohexanoate + NADH + H+ (R01542, EC 1.1.1.127). Catalysed by 2-dehydro-3-deoxy-D-gluconate 5-dehydrogenase: Pjdr2_3529.
- D-Ribulose 5-phosphate <=> D-Xylulose 5-phosphate (R01529, EC 5.1.3.1). Catalysed by ribulose-phosphate 3-epimerase: Pjdr2_3748.
- D-Arabinose <=> D-Ribulose (R01577, EC 5.3.1.3). Catalysed by L-fucose/D-arabinose isomerase: Pjdr2_1346.
- D-Ribulose 1-phosphate <=> Glycerone phosphate + Glycolaldehyde (R12696, EC 4.1.2.17). Catalysed by L-fuculose-phosphate aldolase: Pjdr2_1347.
- L-Arabinose <=> L-Ribulose (R01761, EC 5.3.1.4). Catalysed by L-arabinose isomerase: Pjdr2_2502.
- L-Ribulose 5-phosphate <=> L-Xylulose 5-phosphate (R03244, EC 5.1.3.22). Catalysed by L-ribulose-5-phosphate 3-epimerase: Pjdr2_5565.
- L-Ribulose 5-phosphate <=> D-Xylulose 5-phosphate (R05850, EC 5.1.3.4). Catalysed by L-ribulose-5-phosphate 4-epimerase: Pjdr2_4207.

Compounds on the reference map, across all species:
Pyruvate; 2-Oxoglutarate; UDP-glucose; D-Glucose 1-phosphate; Glycerone phosphate; Glycerol; UDP-glucuronate; D-Xylose; D-Glucuronate; D-Ribulose 5-phosphate; 2-Dehydro-3-deoxy-D-gluconate; D-Arabinose; D-Xylulose 5-phosphate; L-Arabinose; Glycolaldehyde; D-Ribulose; D-Xylulose; L-Xylulose; D-Galacturonate; Xylitol; 2,5-Dioxopentanoate; Pectate; Ribitol; D-Lyxose; D-Xylonate; L-Ribulose; D-Mannonate; L-Arabitol; D-Tagaturonate; 3-Dehydro-L-gulonate; Pectin; CDP-ribitol; L-Gulonate; D-Altronate; D-Fructuronate; D-Ribitol 5-phosphate; L-Ribulose 5-phosphate; L-Lyxose; D-Arabitol; D-Xylonolactone; Digalacturonate; L-Glyceraldehyde; D-Xylono-1,4-lactone; beta-D-Glucuronoside; L-Xylulose 5-phosphate; 2-Dehydro-3-deoxy-D-xylonate; 5-Dehydro-4-deoxy-D-glucuronate; (4S)-4,6-Dihydroxy-2,5-dioxohexanoate; (4R,5S)-4,5,6-Trihydroxy-2,3-dioxohexanoate; D-Glucuronate 1-phosphate; L-Xylonate; L-Lyxonate; 4-(4-Deoxy-alpha-D-gluc-4-enuronosyl)-D-galacturonate; L-Xylulose 1-phosphate; 3-Dehydro-L-gulonate 6-phosphate; L-Galactonate; 2-Dehydro-3-deoxy-L-galactonate; D-Ribulose 1-phosphate; 4-Deoxy-L-threo-hex-4-enopyranuronate

This pathway is Pentose and glucuronate interconversions - Paenibacillus sp. JDR-2.
KEGG pathway pjd00040
Class: Metabolism > Carbohydrate metabolism

Modules complete in this genome:
- Galacturonate degradation, bacteria, galacturonate => pyruvate + glyceraldehyde-3P (M00631)

Related pathways:
- Glycolysis / Gluconeogenesis; Citrate cycle (TCA cycle); Pentose phosphate pathway; Galactose metabolism; Ascorbate and aldarate metabolism; Starch and sucrose metabolism; Amino sugar and nucleotide sugar metabolism; Glycerolipid metabolism; Inositol phosphate metabolism; Riboflavin metabolism
